Organism: Caballeronia concitans. Proteins placed by automatic annotation (unreviewed entries).

Member: aldose 1-epimerase (EC 5.1.3.3). Genes: AWB72_02679 (A0A658QXF8)
  alpha-D-glucose = beta-D-glucose [RHEA:10264]

Pathway: hexose metabolism (carbohydrate metabolism) in Caballeronia concitans.
